EMBL GEMs Pandoraea pnomenusa DSM 16536: Glycolysis / Gluconeogenesis
Organism: Pandoraea pnomenusa DSM 16536
14 reactions and 21 genes.
The model file names no subsystems; reactions are grouped by the subsystem or pathway that their identifiers have in BiGG, VMH, KEGG or MetaCyc, so a group may be only a fragment of its pathway.

reaction | equation | compartment | EC | gene rule | PMID
Alcohol dehydrogenase (ethanol, NADP) | Ethanol + Nicotinamide adenine dinucleotide phosphate <-> Acetaldehyde + H+ + Nicotinamide adenine dinucleotide phosphate - reduced | cytosol | 1.1.1.1, 1.1.1.184, 1.1.1.2 | X636_RS12190 [WP_023595995_1] | -
Enolase | D-Glycerate 2-phosphate <-> H2O + Phosphoenolpyruvate | cytosol | 4.2.1.11 | eno [WP_023596672_1] | -
Pyruvate kinase | ADP + H+ + Phosphoenolpyruvate -> ATP + Pyruvate | cytosol | 2.7.1.40 | pyk [WP_023594886_1] or fabF [WP_023872207_1] | -
Pyruvate dehydrogenase | Coenzyme A + Nicotinamide adenine dinucleotide + Pyruvate -> Acetyl-CoA + CO2 + Nicotinamide adenine dinucleotide - reduced | cytosol | 2.3.1.12 | (WP_023596505.1 and WP_038617825.1 and WP_038620776.1) or (WP_023596505.1 and WP_038620776.1 and WP_038620779.1) or (WP_038618729.1 and WP_038620776.1 and WP_038620779.1) | -
Phosphoenolpyruvate synthase | ATP + H2O + Pyruvate -> AMP + 2 H+ + Phosphoenolpyruvate + Phosphate | cytosol | 2.7.9.2 | ppsA [WP_023596232_1] | -
Fructose-bisphosphate aldolase | D-Fructose 1,6-bisphosphate <-> Dihydroxyacetone phosphate + Glyceraldehyde 3-phosphate | cytosol | 4.1.2.13 | fba [WP_023594887_1] | -
Triose-phosphate isomerase | Dihydroxyacetone phosphate <-> Glyceraldehyde 3-phosphate | cytosol | 5.3.1.1 | WP_031627316.1 | -
Glyceraldehyde-3-phosphate dehydrogenase | Glyceraldehyde 3-phosphate + Nicotinamide adenine dinucleotide + Phosphate <-> 3-Phospho-D-glyceroyl phosphate + H+ + Nicotinamide adenine dinucleotide - reduced | cytosol | 1.2.1.59 | gap [WP_023594191_1] | -
Phosphoglycerate kinase | 3-Phospho-D-glycerate + ATP <-> 3-Phospho-D-glyceroyl phosphate + ADP | cytosol | 2.7.2.3 | WP_031627316.1 or WP_038618353.1 | -
Fructose-bisphosphatase | D-Fructose 1,6-bisphosphate + H2O -> D-Fructose 6-phosphate + Phosphate | cytosol | 3.1.3.11 | X636_RS16380 [WP_023595088_1] | -
Glucose-6-phosphate isomerase | D-Glucose 6-phosphate <-> D-Fructose 6-phosphate | cytosol | 5.3.1.9 | WP_023595746.1 | -
Hexokinase (D-glucose:ATP) | ATP + D-Glucose -> ADP + D-Glucose 6-phosphate + H+ | cytosol | 2.7.1.2 | X636_RS05310 [WP_023873340_1] | -
PEPCK re | GTP + Oxaloacetate -> CO2 + GDP + Phosphoenolpyruvate | cytosol | 4.1.1.32 | WP_023598165.1 | -
Phosphoglycerate mutase | D-Glycerate 2-phosphate <-> 3-Phospho-D-glycerate | cytosol | 5.4.2.12 | gpmA [WP_023597822_1] or X636_RS17010 [WP_023871922_1] or WP_025249804.1 | -